Organism: Capsicum annuum
Source: MapMan bin assignment (PLAZA 5.0)

Genes assigned to this bin (8):
CAN.G602.3, CAN.G78.126, CAN.G416.8, CAN.G562.7, CAN.G532.36, CAN.G1241.12, CAN.G532.35, CAN.G1343.15

MapMan bin: Phytohormone action > ethylene > biosynthesis > 1-aminocyclopropane-1-carboxylate (ACC) synthase
Identifier: 11.5.1.1
Parent bin: Phytohormone action > ethylene > biosynthesis
